Pathway: Ubiquitin mediated proteolysis - Plasmodium reichenowi
KEGG pathway prei04120
Organism: Plasmodium reichenowi (Eukaryotes > Protists > Alveolates > Apicomplexans)
Projected from a reference pathway through KEGG orthologs, so not all of it need apply to this organism.
Class: Genetic Information Processing > Folding, sorting and degradation

[Genes]
- PRSY57_1364800: ubiquitin-60S ribosomal protein L40, putative [K02927]
- PRSY57_1401800: ubiquitin-40S ribosomal protein S27a, putative [K02977]
- PRSY57_1225100: ubiquitin-activating enzyme E1, putative [K03178; EC 6.2.1.45]
- PRSY57_1142900: ubiquitin activating enzyme (E1) subunit Aos1, putative [K10684; EC 6.2.1.45]
- PRSY57_1236200: SUMO-activating enzyme subunit 2, putative [K10685; EC 6.2.1.45]
- PRSY57_0816300: ubiquitin-activating enzyme, putative [K10686; EC 6.2.1.64]
- PRSY57_0812000: ubiquitin-conjugating enzyme, putative [K10573; EC 2.3.2.23]
- PRSY57_0318600: ubiquitin-conjugating enzyme, putative [K10574; EC 2.3.2.23]
- PRSY57_0919000: ubiquitin-conjugating enzyme, putative [K10575; EC 2.3.2.23]
- PRSY57_0913100: SUMO-conjugating enzyme UBC9, putative [K10577]
- PRSY57_1355200: ubiquitin-conjugating enzyme, putative [K04649; EC 2.3.2.23]
- PRSY57_1244700: NEDD8-conjugating enzyme UBC12, putative [K10579; EC 2.3.2.34]
- PRSY57_0526200: ubiquitin-conjugating enzyme E2 N, putative [K10580; EC 2.3.2.23]
- PRSY57_0705900: E3 ubiquitin-protein ligase, putative [K09561; EC 2.3.2.27]
- PRSY57_0928600: peptidyl-prolyl cis-trans isomerase [K10598; EC 5.2.1.8]
- PRSY57_0307900: pre-mRNA-processing factor 19, putative [K10599; EC 2.3.2.27]
- PRSY57_1421800: ERAD-associated E3 ubiquitin-protein ligase HRD1, putative [K10601; EC 2.3.2.27]
- PRSY57_0318400: E3 ubiquitin-protein ligase RBX1, putative [K03868; EC 2.3.2.32]
- PRSY57_0810300: cullin-1, putative [K03347]
- PRSY57_0622900: anaphase promoting complex subunit, putative [K03358]
- PRSY57_1025800: cell division cycle protein 20-like protein [K03364]
- PRSY57_1216900: anaphase promoting complex subunit 10, putative [K03357]
